MapMan bin: Cell division > cell cycle organisation
Species: Arabidopsis thaliana
Database: MapMan bin assignment (MapMan store resource 532)
Identifier: 13.2
Parent bin: Cell division
Child terms with annotated genes: Cell division > cell cycle organisation > cell cycle control (107); Cell division > cell cycle organisation > chromatin condensation (9); Cell division > cell cycle organisation > chromosome segregation (17); Cell division > cell cycle organisation > metaphase to anaphase transition (27); Cell division > cell cycle organisation > sister chromatid separation (38); Cell division > cell cycle organisation > cell cycle arrest (3)

Cell division > cell cycle organisation > cell cycle control (107):
- ALY1 (protein ALWAYS EARLY 1)
- ALY2 (ALWAYS EARLY 2)
- ALY3 (DNA binding protein)
- AT1G07500 (uncharacterized protein)
- AT1G08035 (uncharacterized protein)
- AT1G08180 (cyclin-dependent kinase inhibitor)
- AT1G10690 (cyclin-dependent kinase inhibitor)
- AT1G51355 (cyclin-dependent kinase inhibitor SMR3-like protein)
- AT1G60783 (cyclin-dependent kinase inhibitor SMR2-like protein)
- AT1G67580 (Protein kinase superfamily protein)
- AT1G79950 (RAD3-like DNA-binding helicase protein)
- AT2G20110 (Tesmin/TSO1-like CXC domain-containing protein)
- AT2G23370 (cyclin delta-3)
- AT2G28330 (uncharacterized protein)
- AT2G28870 (cyclin-dependent kinase inhibitor SMR1-like protein)
- AT2G32710 (Cyclin-dependent kinase inhibitor family protein)
- AT2G37610 (uncharacterized protein)
- AT2G45250 (integral membrane hemolysin-III-like protein)
- AT3G05327 (Cyclin family protein)
- AT3G20898 (uncharacterized protein)
- AT3G27630 (cyclin-dependent kinase inhibitor SMR3-like protein)
- AT4G29000 (Tesmin/TSO1-like CXC domain-containing protein)
- AT4G34090 (cyclin delta-3)
- AT4G38280 (integral membrane hemolysin-III-like protein)
- AT5G02220 (cyclin-dependent kinase inhibitor)
- AT5G02420 (cyclin-dependent kinase inhibitor SMR3-like protein)
- AT5G25790 (Tesmin/TSO1-like CXC domain-containing protein)
- AT5G40460 (cyclin-dependent kinase inhibitor SMR3-like protein)
- AT5G45190 (Cyclin family protein)
- AT5G48630 (Cyclin family protein)
- AT5G48640 (Cyclin family protein)
- AT5G63370 (Protein kinase superfamily protein)
- ATE2F2 (winged-helix DNA-binding transcription factor family protein)
- CAK1AT (CDK-activating kinase 1AT)
- CAK4 (CDK-activating kinase 4)
- CDC2 (cell division control 2)
- CDKB1;1 (cyclin-dependent kinase B1;1)
- CDKB1;2 (cyclin-dependent kinase B1;2)
- CDKB2;1 (cyclin-dependent kinase B2;1)
- CDKB2;2 (cyclin-dependent kinase B2;2)
- CDKC2 (cyclin dependent kinase group C2)
- CDKC;1 (cyclin-dependent kinase C;1)
- CDKD1;1 (cyclin-dependent kinase D1;1)
- CDKD1;3 (cyclin-dependent kinase D1;3)
- CDKE;1 (cyclin-dependent kinase E;1)
- CKS1 (cyclin-dependent kinase-subunit 1)
- CKS2 (CDK-subunit 2)
- CYC1BAT (Cyclin family protein)
- CYC3B (mitotic-like cyclin 3B from Arabidopsi)
- CYCA1;1 (Cyclin A1;1)
- CYCA1;2 (CYCLIN A1;2)
- CYCA2;1 (cyclin a2;1)
- CYCA2;3 (CYCLIN A2;3)
- CYCA2;4 (Cyclin A2;4)
- CYCA3;1 (Cyclin A3;1)
- CYCA3;2 (cyclin-dependent protein kinase 3;2)
- CYCA3;3 (Cyclin A3;3)
- CYCA3;4 (CYCLIN A3;4)
- CYCB1;1 (CYCLIN B1;1)
- CYCB1;3 (CYCLIN B1;3)
- CYCB1;4 (Cyclin B1;4)
- CYCB2;1 (Cyclin B2;1)
- CYCB2;2 (Cyclin B2;2)
- CYCB2;3 (Cyclin B2;3)
- CYCB3;1 (cyclin b3;1)
- CYCD1;1 (CYCLIN D1;1)
- CYCD2;1 (Cyclin D2;1)
- CYCD3;1 (CYCLIN D3;1)
- CYCD3;2 (CYCLIN D3;2)
- CYCD3;3 (CYCLIN D3;3)
- CYCD4;1 (CYCLIN D4;1)
- CYCD4;2 (cyclin d4;2)
- CYCD5;1 (cyclin d5;1)
- CYCD6;1 (Cyclin D6;1)
- CYCD7;1 (CYCLIN D7;1)
- CYCH;1 (cyclin H;1)
- CYCJ18 (cyclin J18)
- CYCP1;1 (cyclin p1;1)
- CYCP2;1 (cyclin p2;1)
- cycp3;1 (cyclin p3;1)
- CYCP3;2 (cyclin p3;2)
- CYCP4;1 (cyclin p4;1)
- CYCP4;2 (CYCLIN P4;2)
- CYCP4;3 (cyclin p4;3)
- CYCT1;1 (cyclin T1;1)
- CYCT1;2 (Cyclin family protein)
- CYCT1;3 (cyclin T 1;3)
- CYCT1;4 (Cyclin family protein)
- DPA (Transcription factor DP)
- DPB (Transcription factor DP)
- E2F1 (E2F transcription factor 1)
- E2F3 (E2F transcription factor 3)
- FBL17 (RNI-like superfamily protein)
- ICK1 (Cyclin-dependent kinase inhibitor family protein)
- ICK3 (Cyclin-dependent kinase inhibitor family protein)
- ICK5 (Cyclin-dependent kinase inhibitor family protein)
- ICK6 (inhibitor/interactor with cyclin-dependent kinase)
- KRP2 (KIP-related protein 2)
- KRP6 (KIP-related protein 6)
- LGO (LOSS OF GIANT CELLS FROM ORGANS)
- MYB3R-4 (myb domain protein 3r-4)
- PC-MYB1 (Homeodomain-like protein)
- RBR1 (retinoblastoma-related 1)
- RCY1 (arginine-rich cyclin 1)
- SDS (Cyclin family protein)
- SIM (cyclin-dependent protein kinase inhibitor)
- WEE1 (WEE1-like kinase)

Cell division > cell cycle organisation > chromatin condensation (9):
- AT3G57060 (binding protein)
- AT4G15890 (binding protein)
- ATSMC2 (Structural maintenance of chromosomes (SMC) family protein)
- EMB2656 (ARM repeat superfamily protein)
- EMB2795 (condensin complex subunit)
- HEB1 (ARM repeat superfamily protein)
- HEB2 (condensin-2 complex subunit H2-like protein)
- SMC2 (structural maintenance of chromosomes 2)
- SMC3 (structural maintenance of chromosome 3)

Cell division > cell cycle organisation > chromosome segregation (17):
- AT1G61000 (kinetochore protein)
- AT3G08880 (plectin-like protein)
- AT3G16060 (ATP binding microtubule motor family protein)
- AT3G48210 (kinetochore protein)
- AT3G54630 (kinetochore protein)
- AT4G39630 (translation initiation factor)
- AT5G01570 (plectin-like protein)
- AT5G02520 (dentin sialophosphoprotein-like protein)
- AUR3 (ataurora3)
- CENP-C (centromere protein C)
- GIP1
- GIP2 (mitotic-spindle organizing 1B-like protein (DUF3743))
- HTR12 (Histone superfamily protein)
- KINESIN-13A (P-loop containing nucleoside triphosphate hydrolases superfamily protein)
- MIS12 (minichromosome instability 12 (mis12)-like protein)
- TPX2
- WYR (inner centromere protein, ARK-binding region protein)

Cell division > cell cycle organisation > metaphase to anaphase transition (27):
APC10, APC11, APC2, APC4, APC6, APC7, APC8, AT1G06590, AT5G27945, CCS52A2, CDC20.1, CDC20.2, CDC20.3, CDC20.4, CDC20.5, CDC27a, DEL1, DEL2, DEL3, EMB2771, FZR2, FZR3, HBT, UBC19, UBC20,
UVI4, UVI4-LIKE

Cell division > cell cycle organisation > sister chromatid separation (38):
- SCC3 (sister-chromatid cohesion protein 3)
- AT2G30820 (aspartyl/glutamyl-tRNA(Asn/Gln) amidotransferase subunit)
- AT1G77620 (P-loop containing nucleoside triphosphate hydrolases superfamily protein)
- ESP
- AT1G77600 (ARM repeat superfamily protein)
- MAD2 (DNA-binding HORMA family protein)
- SYN1 (Rad21/Rec8-like family protein)
- AT1G11060 (WAPL (Wings apart-like protein regulation of heterochromatin) protein)
- AT3G10440 (Shugoshin C terminus)
- AT5G51340 (Tetratricopeptide repeat (TPR)-like superfamily protein)
- AT4G16970 (Protein kinase superfamily protein)
- AT2G20635 (protein kinase and Mad3-BUB1-I domain-containing protein)
- SYN4 (sister chromatid cohesion 1 protein 4)
- AT4G31880 (transcriptional regulator)
- PS1
- AT1G61030 (WAPL (Wings apart-like protein regulation of heterochromatin) protein)
- MAD1 (mitotic checkpoint family protein)
- AT5G04320 (Shugoshin C terminus)
- EMB2757 (Transducin/WD40 repeat-like superfamily protein)
- AT1G80810 (Tudor/PWWP/MBT superfamily protein)
- EMB2773 (PHD finger family protein)
- BUB3.1 (Transducin/WD40 repeat-like superfamily protein)
- AT5G12360 (uncharacterized protein)
- BUB3.2 (Transducin/WD40 repeat-like superfamily protein)
- TTN7 (Structural maintenance of chromosomes (SMC) family protein)
- JASON (aspartyl/glutamyl-tRNA(Asn/Gln) amidotransferase subunit)
- AT5G05510 (Mad3/BUB1 homology region 1)
- PPK1 (putative protein kinase 1)
- AT5G47690 (binding protein)
- BUBR1 (BUB1-related (BUB1: budding uninhibited by benzymidazol 1))
- AT3G44960 (shugoshin)
- CTF7 (protein CTF7)
- AT1G69400 (Transducin/WD40 repeat-like superfamily protein)
- SYN2 (Rad21/Rec8-like family protein)
- AT1G15940 (Tudor/PWWP/MBT superfamily protein)
- SYN3 (Rad21/Rec8-like family protein)
- AT3G14190 (uncharacterized protein)
- TTN8 (Structural maintenance of chromosomes (SMC) family protein)

Cell division > cell cycle organisation > cell cycle arrest (3):
- NAC044 (NAC domain containing protein 44)
- NAC085 (NAC domain containing protein 85)
- SOG1 (NAC (No Apical Meristem) domain transcriptional regulator superfamily protein)
